Organism: Palleronia sediminis. Proteins placed by automatic annotation (unreviewed entries).

Member: anhydro-N-acetylmuramic acid kinase (EC 2.7.1.170). Genes: anmK (E2L08_01160, A0A4R6AIS5)
  1,6-anhydro-N-acetyl-beta-muramate + ATP + H2O = N-acetyl-D-muramate 6-phosphate + ADP + H(+) [RHEA:24952]

Pathway: 1,6-anhydro-N-acetylmuramate degradation (amino-sugar metabolism) in Palleronia sediminis.
